MAPK3 (ERK1) activation

Organism: Rattus norvegicus
Source: Reactome R-RNO-110056; GO: ERK1 and ERK2 cascade (GO:0070371)

Inferred computationally, by protein orthology, from the curated human pathway; names of forms and residue numbers follow that pathway's proteins.

Evidence (PubMed): 15543157, 22177953

Part of: RAF-independent MAPK1/3 activation

Steps, following the curated links (steps without a link are placed after those that make their inputs):

Step 1: MAP2K1 binds MAPK3
Inputs: p-S218,S222-MAP2K1 (Map2k1) + MAPK3
Outputs: p-2S-MAP2K1:MAPK3
Compartment: cytosol
Positive regulators: IL6:Tyrosine phosphorylated hexameric IL-6 receptor:Activated JAKs:p-Y546,Y584-PTPN11 [plasma membrane]
Where:
  p-S218,S222-MAP2K1 (Map2k1): with O-phospho-L-serine at 218, O-phospho-L-serine at 222
  p-2S-MAP2K1:MAPK3 = complex of p-S218,S222-MAP2K1 (Map2k1), MAPK3
  IL6:Tyrosine phosphorylated hexameric IL-6 receptor:Activated JAKs:p-Y546,Y584-PTPN11 = complex of p-Y542,Y580-PTPN11 (Ptpn11), Tyrosine phosphorylated IL6 receptor hexamer:Activated JAKs
  p-Y542,Y580-PTPN11 (Ptpn11): with O4'-phospho-L-tyrosine at 542, O4'-phospho-L-tyrosine at 580
  Tyrosine phosphorylated IL6 receptor hexamer:Activated JAKs = complex of 2 IL6:IL6RA:Tyrosine phosphorylated IL6RB:Activated JAKs
  IL6:IL6RA:Tyrosine phosphorylated IL6RB:Activated JAKs = any of IL6:IL6RA:Tyrosine phosphorylated IL6RB:Activated JAKs, IL6:sIL6R:Tyrosine phosphorylated IL6ST:Activated JAKs
  IL6:sIL6R:Tyrosine phosphorylated IL6ST:Activated JAKs = complex of IL6:IL6R-2, Tyrosine phosphorylated IL6ST:Activated JAKs
  IL6:IL6R-2 = complex of IL6, IL6R-2
  Tyrosine phosphorylated IL6ST:Activated JAKs = complex of phospho-Il6st {O4'-phospho-L-tyrosine at 767, O4'-phospho-L-tyrosine at 814, O4'-phospho-L-tyrosine at 905, O4'-phospho-L-tyrosine at 915, O4'-phospho-L-tyrosine at 759}, Activated JAK1, JAK2, TYK2
  Activated JAK1, JAK2, TYK2 = any of p-Y1034-JAK1 homologue A0A8I6AM23, p-Y1007-Jak2, p-Y1054-TYK2 (Tyk2)
  p-Y1034-JAK1 homologue A0A8I6AM23: with O4'-phospho-L-tyrosine at 1034
  p-Y1007-Jak2: with O4'-phospho-L-tyrosine at 1007
  p-Y1054-TYK2 (Tyk2): with O4'-phospho-L-tyrosine at 1054
Evidence (PubMed): 8388392
Next: step 2

Step 2: MAP2K1 phosphorylates MAPK3
Inputs: p-2S-MAP2K1:MAPK3 + 2 ATP
Outputs: p-T,Y-MAPK3:p-2S-MAP2K1 + 2 ADP
Compartment: cytosol
Catalyst: p-2S-MAP2K1:MAPK3, protein serine/threonine kinase activity (active unit: p-S218,S222-MAP2K1 (Map2k1)) (EC 2.7.11.-)
Inhibited by: p-2T-MAP2K1
Where:
  p-T,Y-MAPK3:p-2S-MAP2K1 = complex of p-T202,Y204-MAPK3 (Mapk3), p-S218,S222-MAP2K1 (Map2k1)
  p-T202,Y204-MAPK3 (Mapk3): with O-phospho-L-threonine at 202, O4'-phospho-L-tyrosine at 204
  p-2T-MAP2K1 = any of p-S218,S222,T286,T292-MAP2K1 (Map2k1), p-T286,T292-MAP2K1 (Map2k1)
  p-S218,S222,T286,T292-MAP2K1 (Map2k1): with O-phospho-L-serine at 218, O-phospho-L-serine at 222, O-phospho-L-threonine at 286, O-phospho-L-threonine at 292
  p-T286,T292-MAP2K1 (Map2k1): with O-phospho-L-threonine at 286, O-phospho-L-threonine at 292
Evidence (PubMed): 8131746, 22177953, 8388392, 23954936
Next: step 3

Step 3: Dissociation of p-T,Y-MAPK3:MAP2K1
Inputs: p-T,Y-MAPK3:p-2S-MAP2K1
Outputs: p-T202,Y204-MAPK3 (Mapk3) + p-S218,S222-MAP2K1 (Map2k1)
Compartment: cytosol
Evidence (PubMed): 19219045
Leads on, in another pathway, to: p-T,Y MAPKs dimerize (in Frs2-mediated activation)

Step 4: Inactivation of MAP2K1 by CDK1
Inputs: 2 ATP + MEK1
Outputs: p-2T-MAP2K1 + 2 ADP
Compartment: cytosol
Catalyst: p-T161-CDK1 (Cdk1), protein serine/threonine kinase activity (EC 2.7.11.-)
Where:
  MEK1 = any of MAP2K1, p-S218,S222-MAP2K1 (Map2k1)
  p-T161-CDK1 (Cdk1): with O-phospho-L-threonine at 161
Evidence (PubMed): 12586835

Participating genes (10): A0A8I6AM23, Cdk1, Il6, Il6r, Il6st, Jak2, Map2k1, Mapk3, Ptpn11, Tyk2